One subsystem of AGORA2 Clostridium lavalense NLAE zl G277, a genome-scale metabolic model of Clostridium lavalense NLAE zl G277, version 2.01: 6 reactions and 14 genes.

reaction | equation | compartment | EC | gene rule | PMID
D-alanine transaminase | 2-Oxoglutarate + D-alanine <=> D-Glutamate + Pyruvate | cytosol | 2.6.1.21 | BMY83_RS17575 | -
Glutamine Synthetase | ATP + L-glutamate + Ammonium => ADP + L-glutamine + H+ + phosphate | cytosol | 6.3.1.2 | (BMY83_RS01895 or BMY83_RS12305) or (BMY83_RS07210 or BMY83_RS21535) | -
glutaminase | L-glutamine + H2O => L-glutamate + Ammonium | cytosol | 1.4.1.13, 1.4.7.1, 3.5.1.2, 3.5.1.38, 4.3.3.6, 6.3.4.2, 6.3.5.2, 6.3.5.4, 6.3.5.5 | BMY83_RS07270 | -
glutamate dehydrogenase (NAD) | L-glutamate + H2O + NAD+ => 2-Oxoglutarate + H+ + NADH + Ammonium | cytosol | 1.4.1.4 | BMY83_RS20640 | -
glutamate dehydrogenase (NADP) | L-glutamate + H2O + NADP+ <=> 2-Oxoglutarate + H+ + NADPH + Ammonium | cytosol | 1.4.1.4 | BMY83_RS09140 or BMY83_RS20640 | -
L-Glutamate:NADP+ oxidoreductase (transaminating) | 2 L-glutamate + NADP+ <=> 2-Oxoglutarate + L-glutamine + H+ + NADPH | cytosol | 1.4.1.13 | (BMY83_RS01890 or BMY83_RS17625 or BMY83_RS07890) and (BMY83_RS01885 or BMY83_RS24525 or BMY83_RS08480) | -

Genes: BMY83_RS17575, BMY83_RS01895, BMY83_RS12305, BMY83_RS07210, BMY83_RS21535, BMY83_RS20640, BMY83_RS09140, BMY83_RS07270, BMY83_RS01890, BMY83_RS17625, BMY83_RS07890, BMY83_RS01885, BMY83_RS24525, BMY83_RS08480

Subsystem: Glutamate metabolism